Organism: Hordeum vulgare
Source: MapMan bin assignment (PLAZA 5.0)

Genes assigned to this bin (1):
- Horvu_MOREX_4H01G000900

MapMan bin: RNA processing > RNA surveillance > exosome complex > associated co-factor activities > Nuclear Exosome Targeting (NEXT) activation complex > component ZCCHC8
Identifier: 16.4.1.2.3.3
Parent bin: RNA processing > RNA surveillance > exosome complex > associated co-factor activities > Nuclear Exosome Targeting (NEXT) activation complex
